One subsystem of EMBL GEMs Alistipes inops 627, a genome-scale metabolic model of Alistipes inops 627: 4 reactions and 11 genes.
The model file names no subsystems; reactions are grouped by the subsystem or pathway that their identifiers have in BiGG, VMH, KEGG or MetaCyc, so a group may be only a fragment of its pathway.

- L-alanine-L-glutamate + H2O → L-Alanine + L-Glutamate in the cytosol. L-alanyl-gamma-L-glutamate peptidase (EC 3.4.13.18), encoded by WP_035472389.1 or WP_035472454.1.
- H2O + Two disacharide linked murein units, tripeptide crosslinked tripeptide (A2pm->A2pm) (middle of chain) → Two linked disacharide tripeptide murein units (uncrosslinked, middle of chain) in the periplasm. Murein L,D-endopeptidase (murein3px3p) (periplasm), encoded by WP_022063613.1 or WP_022063614.1 or WP_035471336.1 or WP_035473280.1 or WP_035473670.1 or WP_035473672.1.
- Two linked disacharide tripeptide murein units (uncrosslinked, middle of chain) → 2 N-Acetyl-D-glucosamine(anhydrous)N-Acetylmuramyl-tripeptide in the periplasm. Murein lytic transglycosylase (murein3p3p) (periplasm), encoded by WP_022063904.1 or WP_081976816.1.
- N-Acetyl-D-glucosamine(anhydrous)N-Acetylmuramyl-tripeptide + H2O → L-alanine-D-glutamate-meso-2,6-diaminoheptanedioate + N-Acetyl-D-glucosamine(anhydrous)N-Acetylmuramic acid in the periplasm. N-Acetyl-D-glucosamine(anhydrous)N-Acetylmuramyl-tripeptide amidase (periplasm), encoded by WP_035472199.1.

Subsystem: Murein Recycling